# Lipid metabolism > fatty acid biosynthesis > acetyl-CoA carboxylation

Organism: Durio zibethinus
Source: MapMan bin assignment (PLAZA 5.0)

Lipid metabolism > fatty acid biosynthesis > acetyl-CoA carboxylation > monomeric acetyl-CoA carboxylase (1):
Duzib116G0371

Lipid metabolism > fatty acid biosynthesis > acetyl-CoA carboxylation > polymeric acetyl-CoA carboxylase complex (13):
Duzib093G0767, Duzib106G0950, Duzib114G0210, Duzib128G0471, Duzib128G1495, Duzib138G0954, Duzib147G0593, Duzib168G0971, Duzib177G0097, Duzib187G1041, Duzib192G0947, Duzib233G0004, Duzib264G0725

Identifier: 5.1.3
Parent bin: Lipid metabolism > fatty acid biosynthesis
Child terms with annotated genes: Lipid metabolism > fatty acid biosynthesis > acetyl-CoA carboxylation > monomeric acetyl-CoA carboxylase (1); Lipid metabolism > fatty acid biosynthesis > acetyl-CoA carboxylation > polymeric acetyl-CoA carboxylase complex (13)
